Protein homeostasis > ubiquitin-proteasome system > ubiquitin-fold protein deconjugation > RUB deconjugation > COP9 signalosome complex > component CSN5
Fragaria vesca, MapMan bin assignment (PLAZA 5.0)

Identifier: 19.2.3.3.1.5
Parent bin: Protein homeostasis > ubiquitin-proteasome system > ubiquitin-fold protein deconjugation > RUB deconjugation > COP9 signalosome complex

Genes assigned to this bin (1):
- FvH4_2g36890
